Phenylalanine, tyrosine and tryptophan biosynthesis - Crenobacter cavernae
KEGG pathway ccah00400
Organism: Crenobacter cavernae (Prokaryotes > Bacteria > Betaproteobacteria > Crenobacter)
Genes are placed on KEGG's reference pathway by orthology. The organism may not use every step.
Class: Metabolism > Amino acid metabolism

[Shikimate pathway, phosphoenolpyruvate + erythrose-4P => chorismate (module M00022, complete in this genome)]
Step 1: Phosphoenolpyruvate + D-Erythrose 4-phosphate => 2-Dehydro-3-deoxy-D-arabino-heptonate 7-phosphate. Phosphoenolpyruvate + D-Erythrose 4-phosphate + H2O <=> 2-Dehydro-3-deoxy-D-arabino-heptonate 7-phosphate + Orthophosphate (R01826, EC 2.5.1.54). Catalysed by 3-deoxy-7-phosphoheptulonate synthase: DWG20_05335.
Step 2: 2-Dehydro-3-deoxy-D-arabino-heptonate 7-phosphate => 3-Dehydroquinate. 2-Dehydro-3-deoxy-D-arabino-heptonate 7-phosphate <=> 3-Dehydroquinate + Orthophosphate (R03083, EC 4.2.3.4). Catalysed by 3-dehydroquinate synthase: DWG20_07460.
Step 3: 3-Dehydroquinate <=> 3-Dehydroshikimate. 3-Dehydroquinate <=> 3-Dehydroshikimate + H2O (R03084, EC 4.2.1.10). Catalysed by 3-dehydroquinate dehydratase II: aroQ (DWG20_02190).
Step 4: 3-Dehydroshikimate <=> Shikimate. Shikimate + NADP+ <=> 3-Dehydroshikimate + NADPH + H+ (R02413, EC 1.1.1.25). Catalysed by shikimate dehydrogenase: DWG20_08835.
Step 5: Shikimate => Shikimate 3-phosphate. ATP + Shikimate <=> ADP + Shikimate 3-phosphate (R02412, EC 2.7.1.71). Catalysed by shikimate kinase: DWG20_07465.
Step 6: Shikimate 3-phosphate <=> 5-O-(1-Carboxyvinyl)-3-phosphoshikimate. Phosphoenolpyruvate + Shikimate 3-phosphate <=> Orthophosphate + 5-O-(1-Carboxyvinyl)-3-phosphoshikimate (R03460, EC 2.5.1.19). Catalysed by 3-phosphoshikimate 1-carboxyvinyltransferase: aroA (DWG20_09770).
Step 7: 5-O-(1-Carboxyvinyl)-3-phosphoshikimate => Chorismate. 5-O-(1-Carboxyvinyl)-3-phosphoshikimate <=> Chorismate + Orthophosphate (R01714, EC 4.2.3.5). Catalysed by chorismate synthase: DWG20_00645.

[Tryptophan biosynthesis, chorismate => tryptophan (module M00023, complete in this genome)]
Step 1: Chorismate => Anthranilate. Chorismate + Ammonia <=> Anthranilate + Pyruvate + H2O (R00985, EC 4.1.3.27). Catalysed by anthranilate synthase component I: DWG20_11695; anthranilate synthase component II: DWG20_11690. Alternatively: Chorismate + L-Glutamine <=> Anthranilate + Pyruvate + L-Glutamate (R00986, EC 4.1.3.27). Catalysed by anthranilate synthase component I: DWG20_11695; anthranilate synthase component II: DWG20_11690.
Step 2: Anthranilate <=> N-(5-Phospho-D-ribosyl)anthranilate. N-(5-Phospho-D-ribosyl)anthranilate + Diphosphate <=> Anthranilate + 5-Phospho-alpha-D-ribose 1-diphosphate (R01073, EC 2.4.2.18). Catalysed by anthranilate phosphoribosyltransferase: trpD (DWG20_11685).
Step 3: N-(5-Phospho-D-ribosyl)anthranilate <=> 1-(2-Carboxyphenylamino)-1-deoxy-D-ribulose 5-phosphate (R03509, EC 5.3.1.24). Catalysed by phosphoribosylanthranilate isomerase: DWG20_10600.
Step 4: 1-(2-Carboxyphenylamino)-1-deoxy-D-ribulose 5-phosphate <=> Indoleglycerol phosphate. 1-(2-Carboxyphenylamino)-1-deoxy-D-ribulose 5-phosphate <=> Indoleglycerol phosphate + CO2 + H2O (R03508, EC 4.1.1.48). Catalysed by indole-3-glycerol phosphate synthase: DWG20_12600.
Step 5: Indoleglycerol phosphate <=> L-Tryptophan. L-Serine + Indoleglycerol phosphate <=> L-Tryptophan + D-Glyceraldehyde 3-phosphate + H2O (R02722, EC 4.2.1.20). Catalysed by tryptophan synthase alpha chain: DWG20_10610; tryptophan synthase beta chain: trpB (DWG20_10605).

[Phenylalanine biosynthesis, chorismate => phenylpyruvate => phenylalanine (module M00024, complete in this genome)]
Step 1: Chorismate <=> Prephenate (R01715, EC 5.4.99.5). Catalysed by chorismate mutase / prephenate dehydratase: DWG20_13205.
Step 2: Prephenate => Phenylpyruvate. Prephenate <=> Phenylpyruvate + H2O + CO2 (R01373, EC 4.2.1.51). Catalysed by chorismate mutase / prephenate dehydratase: DWG20_13205.
Step 3: Phenylpyruvate <=> L-Phenylalanine. L-Phenylalanine + 2-Oxoglutarate <=> Phenylpyruvate + L-Glutamate (R00694, EC 2.6.1.57, 2.6.1.9). Catalysed by histidinol-phosphate aminotransferase: DWG20_06775, DWG20_13195; aromatic-amino-acid transaminase: DWG20_04715, DWG20_11585.

[Tyrosine biosynthesis, chorismate => HPP => tyrosine (module M00025, complete in this genome)]
Step 1: Chorismate <=> Prephenate. Reaction R01715 (DWG20_13205), as in step 1 of module M00024.
Step 2: Prephenate <=> 3-(4-Hydroxyphenyl)pyruvate. Prephenate + NAD+ <=> 3-(4-Hydroxyphenyl)pyruvate + CO2 + NADH + H+ (R01728, EC 1.3.1.12). Catalysed by prephenate dehydrogenase: DWG20_09755.
Step 3: 3-(4-Hydroxyphenyl)pyruvate <=> L-Tyrosine. L-Tyrosine + 2-Oxoglutarate <=> 3-(4-Hydroxyphenyl)pyruvate + L-Glutamate (R00734, EC 2.6.1.57, 2.6.1.9). Catalysed by histidinol-phosphate aminotransferase: DWG20_06775, DWG20_13195; aromatic-amino-acid transaminase: DWG20_04715, DWG20_11585.

[Further reactions]
- Prephenate => L-Arogenate. Oxaloacetate + L-Arogenate <=> L-Aspartate + Prephenate (R01731, EC 2.6.1.57). Catalysed by aromatic-amino-acid transaminase: DWG20_04715, DWG20_11585.
- L-Arogenate => L-Phenylalanine. L-Arogenate <=> L-Phenylalanine + H2O + CO2 (R00691, EC 4.2.1.51). Catalysed by chorismate mutase / prephenate dehydratase: DWG20_13205.
- Chorismate => 3-Hydroxybenzoate. Chorismate <=> 3-Hydroxybenzoate + Pyruvate (R10597, EC 4.1.3.45). Catalysed by chorismate lyase / 3-hydroxybenzoate synthase: DWG20_05510.
- Indoleglycerol phosphate <=> Indole. Indoleglycerol phosphate <=> Indole + D-Glyceraldehyde 3-phosphate (R02340, EC 4.2.1.20). Catalysed by tryptophan synthase alpha chain: DWG20_10610; tryptophan synthase beta chain: trpB.
- Indole => L-Tryptophan. L-Serine + Indole <=> L-Tryptophan + H2O (R00674, EC 4.2.1.20). Catalysed by tryptophan synthase alpha chain: DWG20_10610; tryptophan synthase beta chain: trpB.
- L-Phenylalanine => L-Tyrosine. Tetrahydrobiopterin + L-Phenylalanine + Oxygen <=> Dihydrobiopterin + L-Tyrosine + H2O (R01795, EC 1.14.16.1). Catalysed by phenylalanine-4-hydroxylase: DWG20_08185.

[Modules complete in this genome]
- Shikimate pathway, phosphoenolpyruvate + erythrose-4P => chorismate (M00022)
- Tryptophan biosynthesis, chorismate => tryptophan (M00023)
- Phenylalanine biosynthesis, chorismate => phenylpyruvate => phenylalanine (M00024)
- Tyrosine biosynthesis, chorismate => HPP => tyrosine (M00025)
